MapMan bin: Protein modification > phosphorylation > protein aspartate phosphatase superfamily > FCP phosphatase families > subcluster J phosphatase
Species: Eucalyptus grandis
Database: MapMan bin assignment (PLAZA 5.0)
Identifier: 18.4.26.1.8
Parent bin: Protein modification > phosphorylation > protein aspartate phosphatase superfamily > FCP phosphatase families

Genes assigned to this bin (1):
- LOC104452611 (ubiquitin-like domain-containing CTD phosphatase)
